Organism: Streptomyces pratensis ATCC 33331. Proteins placed by automatic annotation (unreviewed entries).

Sub-pathway: D-glyceraldehyde 3-phosphate and glycerone phosphate from D-glucose
Step 2 of 4: glucose-6-phosphate isomerase (EC 5.3.1.9). Genes: pgi (Sfla_4884, A0A8D4BIG2)
  alpha-D-glucose 6-phosphate = beta-D-fructose 6-phosphate [RHEA:11816]
Step 3 of 4: 6-phosphofructokinase (EC 2.7.1.11). Genes: pfkA (Sfla_5626, A0A8D3WKT1), pfkA (Sfla_1905, A0A8D4BET7)
  beta-D-fructose 6-phosphate + ATP = beta-D-fructose 1,6-bisphosphate + ADP + H(+) [RHEA:16109]
Step 4 of 4: fructose-bisphosphate aldolase (EC 4.1.2.13). Genes: Sfla_3350 (A0A8D3WGN9)
  beta-D-fructose 1,6-bisphosphate = D-glyceraldehyde 3-phosphate + dihydroxyacetone phosphate [RHEA:14729]

Sub-pathway: D-glyceraldehyde 3-phosphate from glycerone phosphate
Step 1 of 1: triose-phosphate isomerase (EC 5.3.1.1). Genes: Sfla_3627 (A0A8D3WI27), tpiA (Sfla_4881, A0A8D4BD87)
  D-glyceraldehyde 3-phosphate = dihydroxyacetone phosphate [RHEA:18585]

Sub-pathway: pyruvate from D-glyceraldehyde 3-phosphate
Step 2 of 5: phosphoglycerate kinase (EC 2.7.2.3). Genes: pgk (Sfla_4880, A0A8D3WME8)
  (2R)-3-phosphoglycerate + ATP = (2R)-3-phospho-glyceroyl phosphate + ADP [RHEA:14801]
Step 3 of 5: phosphoglycerate mutase (2,3-diphosphoglycerate-dependent) (EC 5.4.2.11); phosphoglycerate mutase (2,3-diphosphoglycerate-independent) (EC 5.4.2.12). Genes: gpmA (Sfla_2840, A0A8D3WKM3)
  (2R)-2-phosphoglycerate = (2R)-3-phosphoglycerate [RHEA:15901]
Step 4 of 5: phosphopyruvate hydratase (EC 4.2.1.11). Genes: eno (Sfla_6168, A0A8D3WMH1), eno (Sfla_3802, A0A8D4BBZ4)
  (2R)-2-phosphoglycerate = phosphoenolpyruvate + H2O [RHEA:10164]
Step 5 of 5: pyruvate kinase (EC 2.7.1.40). Genes: Sfla_1908 (A0A8D4BB96), Sfla_4818 (A0A8D4BHD6)
  pyruvate + ATP = phosphoenolpyruvate + ADP + H(+) [RHEA:18157]

Pathway: glycolysis (carbohydrate degradation) in Streptomyces pratensis ATCC 33331.
